# Lysine biosynthesis - Halanaerobium praevalens
KEGG pathway hpk00300
Organism: Halanaerobium praevalens (Prokaryotes > Bacteria > Clostridia > Halanaerobium)
The steps and any description are KEGG's general ones. This genome's genes are matched to them by orthology.
Class: Metabolism > Amino acid metabolism

Lysine biosynthesis, succinyl-DAP pathway, aspartate => lysine (module M00016, partly present):
1. L-Aspartate => 4-Phospho-L-aspartate. ATP + L-Aspartate <=> ADP + 4-Phospho-L-aspartate (R00480, EC 2.7.2.4). Catalysed by aspartate kinase: Hprae_0970.
2. 4-Phospho-L-aspartate => L-Aspartate 4-semialdehyde. L-Aspartate 4-semialdehyde + Orthophosphate + NADP+ <=> 4-Phospho-L-aspartate + NADPH + H+ (R02291, EC 1.2.1.11). Catalysed by aspartate-semialdehyde dehydrogenase: Hprae_0987.
3. L-Aspartate 4-semialdehyde => (2S,4S)-4-Hydroxy-2,3,4,5-tetrahydrodipicolinate. L-Aspartate 4-semialdehyde + Pyruvate <=> (2S,4S)-4-Hydroxy-2,3,4,5-tetrahydrodipicolinate + H2O (R10147, EC 4.3.3.7). Catalysed by 4-hydroxy-tetrahydrodipicolinate synthase: Hprae_1081.
4. (2S,4S)-4-Hydroxy-2,3,4,5-tetrahydrodipicolinate => 2,3,4,5-Tetrahydrodipicolinate. 2,3,4,5-Tetrahydrodipicolinate + NAD+ + H2O <=> (2S,4S)-4-Hydroxy-2,3,4,5-tetrahydrodipicolinate + NADH + H+ (R04198, EC 1.17.1.8). Catalysed by 4-hydroxy-tetrahydrodipicolinate reductase: Hprae_1080. Alternatively: 2,3,4,5-Tetrahydrodipicolinate + NADP+ + H2O <=> (2S,4S)-4-Hydroxy-2,3,4,5-tetrahydrodipicolinate + NADPH + H+ (R04199, EC 1.17.1.8). Catalysed by 4-hydroxy-tetrahydrodipicolinate reductase: Hprae_1080.
5. 2,3,4,5-Tetrahydrodipicolinate => N-Succinyl-2-L-amino-6-oxoheptanedioate. Reaction R04365. No gene is listed for this step.
6. N-Succinyl-2-L-amino-6-oxoheptanedioate <=> N-Succinyl-LL-2,6-diaminoheptanedioate. N-Succinyl-LL-2,6-diaminoheptanedioate + 2-Oxoglutarate <=> N-Succinyl-2-L-amino-6-oxoheptanedioate + L-Glutamate (R04475, EC 2.6.1.17). Catalysed by acetylornithine/N-succinyldiaminopimelate aminotransferase: Hprae_1078.
7. N-Succinyl-LL-2,6-diaminoheptanedioate => LL-2,6-Diaminoheptanedioate. N-Succinyl-LL-2,6-diaminoheptanedioate + H2O <=> Succinate + LL-2,6-Diaminoheptanedioate (R02734, EC 3.5.1.18). Catalysed by succinyl-diaminopimelate desuccinylase: Hprae_0977.
8. LL-2,6-Diaminoheptanedioate <=> meso-2,6-Diaminoheptanedioate. Reaction R02735. No gene is listed for this step.
9. meso-2,6-Diaminoheptanedioate => L-Lysine. Reaction R00451. No gene is listed for this step.

Further reactions:
- 2,3,4,5-Tetrahydrodipicolinate => N-Acetyl-L-2-amino-6-oxopimelate. 2,3,4,5-Tetrahydrodipicolinate + Acetyl-CoA + H2O <=> N-Acetyl-L-2-amino-6-oxopimelate + CoA (R04364, EC 2.3.1.89). Catalysed by tetrahydrodipicolinate N-acetyltransferase: Hprae_1079.
- meso-2,6-Diaminoheptanedioate => UDP-N-acetylmuramoyl-L-alanyl-gamma-D-glutamyl-meso-2,6-diaminopimelate. ATP + UDP-N-acetylmuramoyl-L-alanyl-D-glutamate + meso-2,6-Diaminoheptanedioate <=> ADP + Orthophosphate + UDP-N-acetylmuramoyl-L-alanyl-gamma-D-glutamyl-meso-2,6-diaminopimelate (R02788, EC 6.3.2.13). Catalysed by UDP-N-acetylmuramoyl-L-alanyl-D-glutamate--2,6-diaminopimelate ligase: Hprae_0714.
- UDP-N-acetylmuramoyl-L-alanyl-gamma-D-glutamyl-meso-2,6-diaminopimelate => UDP-N-acetylmuramoyl-L-alanyl-D-glutamyl-6-carboxy-L-lysyl-D-alanyl-D-alanine. ATP + UDP-N-acetylmuramoyl-L-alanyl-gamma-D-glutamyl-meso-2,6-diaminopimelate + D-Alanyl-D-alanine <=> ADP + Orthophosphate + UDP-N-acetylmuramoyl-L-alanyl-D-glutamyl-6-carboxy-L-lysyl-D-alanyl-D-alanine (R04617, EC 6.3.2.10). Catalysed by UDP-N-acetylmuramoyl-tripeptide--D-alanyl-D-alanine ligase: Hprae_0715.
- L-Homoserine <=> L-Aspartate 4-semialdehyde. L-Homoserine + NAD+ <=> L-Aspartate 4-semialdehyde + NADH + H+ (R01773, EC 1.1.1.3). Catalysed by homoserine dehydrogenase: Hprae_0969.
- L-Homoserine <=> L-Aspartate 4-semialdehyde. L-Homoserine + NADP+ <=> L-Aspartate 4-semialdehyde + NADPH + H+ (R01775, EC 1.1.1.3). Catalysed by homoserine dehydrogenase: Hprae_0969.
